A KEGG organism pathway
Organism: Candidatus Fluviicola riflensis (Prokaryotes > Bacteria > Bacteroidota > Fluviicola)
Projected from a reference pathway through KEGG orthologs, so not all of it need apply to this organism.

Genes:
  CHH17_01390: hypothetical protein [K02851; EC 2.7.8.33, 2.7.8.35]
  CHH17_01025: hypothetical protein [K19294]
  CHH17_02660: sugar acetyltransferase [K19294]
  CHH17_08325: membrane-bound O-acyltransferase family protein [K19294]
  CHH17_16850: hypothetical protein [K19294]
  CHH17_18990: hypothetical protein [K19294]

Name of this pathway: Exopolysaccharide biosynthesis - Candidatus Fluviicola riflensis
KEGG pathway flu00543
Class: Metabolism > Glycan biosynthesis and metabolism
